Organism: Beta vulgaris subsp. vulgaris
Source: MapMan bin assignment (MapMan store resource 534)

Genes assigned to this bin (4):
bv7_165240_yrno, bv1_010890_ruug, bv1_010870_wuqu, bv3_048780_nasd

MapMan bin: Lipid metabolism > sphingolipid metabolism > sphingolipid transport > glycolipid transfer protein (GLTP)
Identifier: 5.4.4.2
Parent bin: Lipid metabolism > sphingolipid metabolism > sphingolipid transport
